Organism: Corynebacterium hiratae. Proteins placed by automatic annotation (unreviewed entries).

Sub-pathway: L-tryptophan from chorismate
Step 4 of 5: indole-3-glycerol-phosphate synthase (EC 4.1.1.48). Genes: FNY97_02415 (A0A553G413)
  1-(2-carboxyphenylamino)-1-deoxy-D-ribulose 5-phosphate + H(+) = (1S,2R)-1-C-(indol-3-yl)glycerol 3-phosphate + CO2 + H2O [RHEA:23476]
Step 5 of 5: tryptophan synthase (EC 4.2.1.20). Genes: trpA (FNY97_09275, A0A553FT79), trpB (FNY97_09280, A0A553FT92)
  (1S,2R)-1-C-(indol-3-yl)glycerol 3-phosphate + L-serine = D-glyceraldehyde 3-phosphate + L-tryptophan + H2O [RHEA:10532]

Pathway: L-tryptophan biosynthesis (amino-acid biosynthesis) in Corynebacterium hiratae.
